Lipid metabolism > fatty acid biosynthesis > acetyl-CoA generation > plastidial pyruvate dehydrogenase complex > E1 pyruvate dehydrogenase subcomplex > subunit beta
Cardamine hirsuta, MapMan bin assignment (PLAZA 5.0)

Identifier: 5.1.2.2.1.2
Parent bin: Lipid metabolism > fatty acid biosynthesis > acetyl-CoA generation > plastidial pyruvate dehydrogenase complex > E1 pyruvate dehydrogenase subcomplex

Genes assigned to this bin (2):
- CARHR029290
- CARHR128690
